(R)-pantothenate biosynthesis in Mariprofundus ferrinatatus

Class: Cofactor biosynthesis. Proteins placed by automatic annotation (unreviewed entries).

Sub-pathway: (R)-pantoate from 3-methyl-2-oxobutanoate
Step 1 of 2: 3-methyl-2-oxobutanoate hydroxymethyltransferase (EC 2.1.2.11). Genes: panB (Ga0123462_0615, A0A2K8L2D7)
  (6R)-5,10-methylene-5,6,7,8-tetrahydrofolate + 3-methyl-2-oxobutanoate + H2O = 2-dehydropantoate + (6S)-5,6,7,8-tetrahydrofolate [RHEA:11824]
Step 2 of 2: 2-dehydropantoate 2-reductase (EC 1.1.1.169). Genes: Ga0123462_0314 (A0A2K8L4M7)
  (R)-pantoate + NADP(+) = 2-dehydropantoate + NADPH + H(+) [RHEA:16233]

Sub-pathway: beta-alanine from L-aspartate
Step 1 of 1: aspartate 1-decarboxylase (EC 4.1.1.11). Genes: panD (Ga0123462_0613, A0A2K8L2L0)
  L-aspartate + H(+) = beta-alanine + CO2 [RHEA:19497]

Sub-pathway: (R)-pantothenate from (R)-pantoate and beta-alanine
Step 1 of 1: pantoate--beta-alanine ligase (AMP-forming) (EC 6.3.2.1). Genes: panC (Ga0123462_0614, A0A2K8L979)
  (R)-pantoate + beta-alanine + ATP = (R)-pantothenate + AMP + diphosphate + H(+) [RHEA:10912]
